Pathway: Glyoxylate and dicarboxylate metabolism - Chondromyces crocatus
KEGG pathway ccro00630
Organism: Chondromyces crocatus (Prokaryotes > Bacteria > Myxococcota > Chondromyces)
The steps and any description are KEGG's general ones. This genome's genes are matched to them by orthology.
Class: Metabolism > Carbohydrate metabolism

Glyoxylate cycle (module M00012, complete in this genome):
(1) Acetyl-CoA + Oxaloacetate <=> Citrate. Citrate + CoA <=> Acetyl-CoA + H2O + Oxaloacetate (R00351, EC 2.3.3.1). Catalysed by citrate synthase: gltA (CMC5_006070), CMC5_064710, CMC5_064720.
(2) Citrate <=> cis-Aconitate. Citrate <=> cis-Aconitate + H2O (R01325, EC 4.2.1.3). Catalysed by aconitate hydratase: acnA (CMC5_005200).
(3) cis-Aconitate <=> Isocitrate. Isocitrate <=> cis-Aconitate + H2O (R01900, EC 4.2.1.3). Catalysed by aconitate hydratase: acnA.
(4) Isocitrate => Glyoxylate. Isocitrate <=> Succinate + Glyoxylate (R00479, EC 4.1.3.1). Catalysed by isocitrate/methylisocitrate lyase: aceA (CMC5_008050).
(5) Acetyl-CoA + Glyoxylate <=> (S)-Malate. (S)-Malate + CoA <=> Acetyl-CoA + H2O + Glyoxylate (R00472, EC 2.3.3.9). Catalysed by malate synthase: aceB (CMC5_008040).
(6) (S)-Malate <=> Oxaloacetate. (S)-Malate + NAD+ <=> Oxaloacetate + NADH + H+ (R00342, EC 1.1.1.37). Catalysed by malate dehydrogenase: mdH (CMC5_021150).

Propanoyl-CoA metabolism, propanoyl-CoA => succinyl-CoA (module M00741, partly present):
(1) Propanoyl-CoA => (S)-Methylmalonyl-CoA. ATP + Propanoyl-CoA + HCO3- <=> ADP + Orthophosphate + (S)-Methylmalonyl-CoA (R01859, EC 6.4.1.3). Catalysed by propionyl-CoA carboxylase beta subunit: CMC5_076290.
(2) (S)-Methylmalonyl-CoA => (R)-Methylmalonyl-CoA. (R)-Methylmalonyl-CoA <=> (S)-Methylmalonyl-CoA (R02765, EC 5.1.99.1). Catalysed by methylmalonyl-CoA/ethylmalonyl-CoA epimerase: CMC5_075150.
(3) (R)-Methylmalonyl-CoA <=> Succinyl-CoA (R00833, EC 5.4.99.2). Catalysed by methylmalonyl-CoA mutase: CMC5_053640, CMC5_053650.

Further reactions:
  Acetyl-CoA => Acetoacetyl-CoA. 2 Acetyl-CoA <=> CoA + Acetoacetyl-CoA (R00238, EC 2.3.1.9). Catalysed by acetyl-CoA C-acetyltransferase: atoB (CMC5_036180), atoB (CMC5_053370), atoB (CMC5_080140).
  (2S)-Ethylmalonyl-CoA <=> (2R)-Ethylmalonyl-CoA (R09979, EC 5.1.99.1). Catalysed by methylmalonyl-CoA/ethylmalonyl-CoA epimerase: CMC5_075150.
  Glycolate + Oxygen <=> Glyoxylate + Hydrogen peroxide (R00475, EC 1.1.3.15). Catalysed by glycolate dehydrogenase FAD-linked subunit: glcE (CMC5_063870).
  Hydrogen peroxide => Oxygen. 2 Hydrogen peroxide <=> Oxygen + 2 H2O (R00009, EC 1.11.1.6). Catalysed by catalase: katE (CMC5_017120).
  Glyoxylate + L-Glutamate => 2-Oxoglutarate + Glycine. Glycine + 2-Oxoglutarate <=> Glyoxylate + L-Glutamate (R00372, EC 2.6.1.-). Catalysed by 2-aminoadipate transaminase: CMC5_036600.
  Glyoxylate => Glycine. L-Alanine + Glyoxylate <=> Pyruvate + Glycine (R00369, EC 2.6.1.-). Catalysed by 2-aminoadipate transaminase: CMC5_036600.
  Glycine => L-Serine. 5,10-Methylenetetrahydrofolate + Glycine + H2O <=> Tetrahydrofolate + L-Serine (R00945, EC 2.1.2.1). Catalysed by glycine hydroxymethyltransferase: glyA (CMC5_069780).
  Glycine => Ammonia. Glycine + Tetrahydrofolate + NAD+ <=> 5,10-Methylenetetrahydrofolate + Ammonia + CO2 + NADH + H+ (R01221, EC 1.4.1.27). Catalysed by glycine cleavage system P protein (glycine dehydrogenase) subunit 1: gcvP1 (CMC5_035240); glycine cleavage system P protein (glycine dehydrogenase) subunit 2: gcvPB (CMC5_011900); dihydrolipoyl dehydrogenase: lpdA (CMC5_002800); glycine cleavage system T protein (aminomethyltransferase): gcvT (CMC5_035260); glycine cleavage system H protein: gcvH (CMC5_035250).
  Formate <=> CO2. Formate + NAD+ <=> H+ + CO2 + NADH (R00519, EC 1.17.1.9). Catalysed by formate dehydrogenase major subunit: CMC5_059660, CMC5_059670; formate dehydrogenase iron-sulfur subunit: CMC5_059650.
  Glycolate => Glyoxylate. Glycolate + Acceptor <=> Glyoxylate + Reduced acceptor (R00476, EC 1.1.99.14). Catalysed by glycolate dehydrogenase FAD-linked subunit: glcE.
  L-Glutamate => L-Glutamine. ATP + L-Glutamate + Ammonia <=> ADP + Orthophosphate + L-Glutamine (R00253, EC 6.3.1.2). Catalysed by glutamine synthetase: glnA (CMC5_075850).
  L-Glutamine + 2-Oxoglutarate => L-Glutamate. 2 L-Glutamate + 2 Oxidized ferredoxin <=> L-Glutamine + 2-Oxoglutarate + 2 Reduced ferredoxin + 2 H+ (R00021, EC 1.4.7.1). Catalysed by glutamate synthase (ferredoxin): CMC5_078670.
  D-Glycerate => 2-Phospho-D-glycerate. D-Glycerate + ATP <=> 2-Phospho-D-glycerate + ADP (R08572, EC 2.7.1.165). Catalysed by glycerate 2-kinase: CMC5_043340.
  Acetate => Acetyl-CoA. ATP + Acetate + CoA <=> AMP + Diphosphate + Acetyl-CoA (R00235, EC 6.2.1.1). Catalysed by acetyl-CoA synthetase: acs (CMC5_007720), acs (CMC5_009420), CMC5_078580.
  N-Formylderivatives => Formate. 10-Formyltetrahydrofolate + H2O <=> Formate + Tetrahydrofolate (R00944, EC 3.5.1.10). Catalysed by formyltetrahydrofolate deformylase: purU (CMC5_001990).

Compounds on the reference map, across all species:
Oxygen; CO2; Ammonia; Pyruvate; Acetyl-CoA; L-Glutamate; 2-Oxoglutarate; Hydrogen peroxide; Acetate; Oxaloacetate; Glycine; Succinate; Glyoxylate; L-Aspartate; Formate; L-Glutamine; L-Serine; Succinyl-CoA; Propanoyl-CoA; Glycerone phosphate; Butanoyl-CoA; (S)-Malate; Citrate; Glycolate; Hydroxypyruvate; 3-Phospho-D-glycerate; Oxalate; D-Glycerate; Glycolaldehyde; Isocitrate; Oxalyl-CoA; Acetoacetyl-CoA; cis-Aconitate; meso-Tartaric acid; 2-Phospho-D-glycerate; (S)-Methylmalonyl-CoA; Formyl-CoA; Crotonoyl-CoA; Pentanoyl-CoA; (R,R)-Tartaric acid; Dihydroxyfumarate; 2-Phosphoglycolate; 4-Hydroxy-2-oxoglutarate; 2-Hydroxy-3-oxopropanoate; D-Ribulose 1,5-bisphosphate; (R)-Methylmalonyl-CoA; Ethylene glycol; Mesaconate; 3-Ethylmalate; 3-Oxalomalate; 3-Propylmalate; Formyl phosphate; 2-Hydroxy-3-oxoadipate; 2-Hydroxy-3-oxosuccinate; trans-2,3-Epoxysuccinate; (R)-3-Hydroxybutanoyl-CoA; L-threo-3-Methylaspartate; L-Malyl-CoA; Iminoaspartate; L-erythro-3-Methylmalyl-CoA; 2-Methylfumaryl-CoA; N-Formylderivatives; (2S)-Ethylmalonyl-CoA; (2S)-Methylsuccinyl-CoA; D-erythro-3-Hydroxyaspartate; (2R)-Ethylmalonyl-CoA; D-Ribulose 1-phosphate

Modules complete in this genome:
  Glyoxylate cycle (M00012)
  Glycine cleavage system (M00621)

Related pathways:
  Glycolysis / Gluconeogenesis; Citrate cycle (TCA cycle); Pentose phosphate pathway; Ascorbate and aldarate metabolism; Fatty acid degradation; Purine metabolism; Alanine, aspartate and glutamate metabolism; Glycine, serine and threonine metabolism; Cysteine and methionine metabolism; Pyruvate metabolism; Carbon fixation by Calvin cycle; Vitamin B6 metabolism; Nitrogen metabolism
